One subsystem of EMBL GEMs Acidovorax avenae subsp avenae ATCC 19860, a genome-scale metabolic model of Acidovorax avenae subsp avenae ATCC 19860: 19 reactions and 26 genes.
The model file names no subsystems; reactions are grouped by the subsystem or pathway that their identifiers have in BiGG, VMH, KEGG or MetaCyc, so a group may be only a fragment of its pathway.

1. 3-deoxy-D-arabino-heptulosonate 7-phosphate synthetase, EC 2.5.1.54
   D-Erythrose 4-phosphate + H2O + Phosphoenolpyruvate -> 2-Dehydro-3-deoxy-D-arabino-heptonate 7-phosphate + Phosphate  (cytosol)
   Genes: WP_013592548.1 or WP_013593257.1

2. 3-dehydroquinate synthase, EC 4.2.3.4
   2-Dehydro-3-deoxy-D-arabino-heptonate 7-phosphate -> 3-Dehydroquinate + Phosphate  (cytosol)
   Genes: WP_013593439.1

3. 3-dehydroquinate dehydratase, irreversible, EC 4.2.1.10
   3-Dehydroquinate -> 3-Dehydroshikimate + H2O  (cytosol)
   Genes: WP_013595230.1

4. Shikimate dehydrogenase, EC 1.1.1.282
   3-Dehydroshikimate + H+ + NADPH <-> NADP+ + Shikimate  (cytosol)
   Genes: WP_013593247.1 or WP_013596512.1

5. Shikimate kinase, EC 2.7.1.71
   ATP + Shikimate -> ADP + H+ + Shikimate 5-phosphate  (cytosol)
   Genes: WP_013593438.1

6. 3-phosphoshikimate 1-carboxyvinyltransferase, EC 2.5.1.19
   Phosphoenolpyruvate + Shikimate 5-phosphate <-> 5-O-(1-Carboxyvinyl)-3-phosphoshikimate + Phosphate  (cytosol)
   Genes: WP_013594402.1 or WP_013594403.1

7. Chorismate synthase, EC 4.2.3.5
   5-O-(1-Carboxyvinyl)-3-phosphoshikimate -> Chorismate + Phosphate  (cytosol)
   Genes: WP_013594722.1

8. Anthranilate synthase, EC 4.1.3.27
   Chorismate + L-Glutamine -> Anthranilate + L-Glutamate + H+ + Pyruvate  (cytosol)
   Genes: WP_013592999.1 and WP_013593038.1

9. Anthranilate phosphoribosyltransferase, EC 2.4.2.18
   Anthranilate + 5-Phospho-alpha-D-ribose 1-diphosphate -> Diphosphate + N-(5-Phospho-D-ribosyl)anthranilate  (cytosol)
   Genes: WP_013593041.1 or WP_013595443.1

10. Phosphoribosylanthranilate isomerase (irreversible), EC 5.3.1.24
   N-(5-Phospho-D-ribosyl)anthranilate -> 1-(2-Carboxyphenylamino)-1-deoxy-D-ribulose 5-phosphate  (cytosol)
   Genes: WP_013593689.1

11. Indole-3-glycerol-phosphate synthase, EC 4.1.1.48
   1-(2-Carboxyphenylamino)-1-deoxy-D-ribulose 5-phosphate + H+ -> C'-(3-Indolyl)-glycerol 3-phosphate + CO2 + H2O  (cytosol)
   Genes: WP_013593043.1

12. Tryptophan synthase (indoleglycerol phosphate), EC 4.2.1.20
   C'-(3-Indolyl)-glycerol 3-phosphate + L-Serine -> Glyceraldehyde 3-phosphate + H2O + L-Tryptophan  (cytosol)
   Genes: WP_013593688.1 and WP_085944759.1

13. Tryptophan synthase (indoleglycerol phosphate), EC 4.2.1.20
   C'-(3-Indolyl)-glycerol 3-phosphate -> Glyceraldehyde 3-phosphate + Indole  (cytosol)
   Genes: WP_085944759.1

14. Tryptophan synthase (indole), EC 4.2.1.20
   Indole + L-Serine -> H2O + L-Tryptophan  (cytosol)
   Genes: WP_013593688.1

15. Phenylalanine transaminase, EC 2.6.1.9
   2-Oxoglutarate + L-Phenylalanine <-> L-Glutamate + Phenylpyruvate  (cytosol)
   Genes: WP_013592829.1 or WP_013593461.1 or WP_013593729.1 or WP_013594514.1 or WP_013594704.1 or WP_013595179.1 or WP_013596681.1

16. Tyrosine transaminase, EC 2.6.1.1, 2.6.1.5, 2.6.1.57
   2-Oxoglutarate + L-Tyrosine <-> 3-(4-Hydroxyphenyl)pyruvate + L-Glutamate  (cytosol)
   Genes: WP_013593461.1 or WP_013593729.1 or WP_013594514.1 or WP_013594704.1 or WP_013595179.1

17. Chorismate mutase, EC 5.4.99.5
   Chorismate -> Prephenate  (cytosol)
   Genes: WP_013594404.1

18. Prephenate dehydrogenase, EC 1.3.1.12
   NAD+ + Prephenate -> 3-(4-Hydroxyphenyl)pyruvate + CO2 + NADH  (cytosol)
   Genes: WP_013594403.1

19. Prephenate dehydratase, EC 4.2.1.91
   H+ + Prephenate -> CO2 + H2O + Phenylpyruvate  (cytosol)
   Genes: WP_013594404.1

Subsystem: Tyrosine, Tryptophan, and Phenylalanine Metabolism